Vesicle trafficking > post-Golgi trafficking > vesicle tethering > GARP/EARP complexes
Spirodela polyrhiza, MapMan bin assignment (PLAZA 5.0)

Identifier: 22.3.4.8
Parent bin: Vesicle trafficking > post-Golgi trafficking > vesicle tethering
Child terms with annotated genes: Vesicle trafficking > post-Golgi trafficking > vesicle tethering > GARP/EARP complexes > component VPS51/UNH (1); Vesicle trafficking > post-Golgi trafficking > vesicle tethering > GARP/EARP complexes > component VPS52/POK (1); Vesicle trafficking > post-Golgi trafficking > vesicle tethering > GARP/EARP complexes > component VPS53/HIT1 (1); Vesicle trafficking > post-Golgi trafficking > vesicle tethering > GARP/EARP complexes > GARP-specific component VPS54 (1); Vesicle trafficking > post-Golgi trafficking > vesicle tethering > GARP/EARP complexes > EARP-specific component Syndetin-like (1)

Vesicle trafficking > post-Golgi trafficking > vesicle tethering > GARP/EARP complexes > component VPS51/UNH (1):
- Spipo29G0002400

Vesicle trafficking > post-Golgi trafficking > vesicle tethering > GARP/EARP complexes > component VPS52/POK (1):
- Spipo13G0052900

Vesicle trafficking > post-Golgi trafficking > vesicle tethering > GARP/EARP complexes > component VPS53/HIT1 (1):
- Spipo16G0007900

Vesicle trafficking > post-Golgi trafficking > vesicle tethering > GARP/EARP complexes > GARP-specific component VPS54 (1):
Spipo11G0055700

Vesicle trafficking > post-Golgi trafficking > vesicle tethering > GARP/EARP complexes > EARP-specific component Syndetin-like (1):
Spipo1G0029600
